MapMan bin: Chromatin organisation > post-translational histone modification > histone lysine methylation > COMPASS histone trimethylation complex > auxiliary component S2Lb
Species: Miscanthus sinensis
Database: MapMan bin assignment (PLAZA 5.0)
Identifier: 12.3.3.1.4
Parent bin: Chromatin organisation > post-translational histone modification > histone lysine methylation > COMPASS histone trimethylation complex

Genes assigned to this bin (3):
- Misin11G180200
- Misin03G030600
- Misin04G010800
